GMP biosynthesis in Halanaerobium hydrogeniformans

Class: Purine metabolism. Proteins placed by automatic annotation (unreviewed entries).

Sub-pathway: GMP from XMP (L-Gln route)
Step 1 of 1: GMP synthase (glutamine-hydrolyzing) (EC 6.3.5.2). Genes: guaA (Halsa_1849, E4RJ47)
  XMP + L-glutamine + ATP + H2O = GMP + L-glutamate + AMP + diphosphate + 2 H(+) [RHEA:11680]
